Phosphotransferase system (PTS) - Streptococcus didelphis
KEGG pathway sdid02060
Organism: Streptococcus didelphis (Prokaryotes > Bacteria > Bacilli > Streptococcus)
Projected from a reference pathway through KEGG orthologs, so not all of it need apply to this organism.
Only part of this genome's gene assignments is listed here.
Class: Environmental Information Processing > Membrane transport

Interactions and regulation (reference wiring, genes placed by orthology)
  ptsP activates N1495_03880 [ptsH] by phosphorylation.
  N1495_03880 [ptsH] activates N1495_02315 [crr] and the complex of N1495_02295 [malX] + N1495_02315 [crr] by phosphorylation.
  N1495_02315 [crr] is linked to D-Glucose 6-phosphate (relation type not given).
  The complex of N1495_02295 [malX] + N1495_02315 [crr] is linked to Maltose 6'-phosphate/D-Glucose 6-phosphate (relation type not given).
  N1495_02315 [crr] is linked to Arbutin 6-phosphate/Salicin 6-phosphate/6-Phospho-beta-D-glucosyl-(1,4)-D-glucose (relation type not given).
  N1495_02315 [crr] is linked to N-Acetylmuramic acid 6-phosphate (relation type not given).
  N1495_02315 [crr] is linked to alpha,alpha'-Trehalose 6-phosphate (relation type not given).
  N1495_03880 [ptsH] activates N1495_05780 [fruA] by phosphorylation.
  D-Glucose is linked to N1495_02315 [crr] (relation type not given).
  Maltose/D-Glucose is linked to the complex of N1495_02295 [malX] + N1495_02315 [crr] (relation type not given).
  Arbutin/Salicin/Cellobiose is linked to N1495_02315 [crr] (relation type not given).
  alpha,alpha-Trehalose is linked to N1495_02315 [crr] (relation type not given).
  N-Acetylmuramate is linked to N1495_02315 [crr] (relation type not given).

Genes
  N1495_05780: fructose-specific PTS transporter subunit EIIC [K02770; EC 2.7.1.202]
  N1495_02315: PTS glucose transporter subunit IIA [K02777; EC 2.7.1.-]
  N1495_03880: phosphocarrier protein HPr [K02784]
  N1495_02295: PTS transporter subunit EIIC [K02791; EC 2.7.1.199, 2.7.1.208]
  ptsP (N1495_03885): phosphoenolpyruvate-protein phosphotransferase (PTS system enzyme I) [K08483; EC 2.7.3.9]
